Aromatic Compounds Degradation, B Ketoadipate pathway in Microvirgula aerodenitrificans DSM 15089
Subsystem of EMBL GEMs Microvirgula aerodenitrificans DSM 15089, a genome-scale metabolic model of Microvirgula aerodenitrificans DSM 15089. It holds 3 reactions.
The model file names no subsystems; reactions are grouped by the subsystem or pathway that their identifiers have in BiGG, VMH, KEGG or MetaCyc, so a group may be only a fragment of its pathway.

1. 3-oxoadipate CoA-transferase, EC 2.8.3.6
   Succinyl-CoA + 3-Oxoadipate -> 3-Oxoadipyl-CoA + Succinate  (cytosol)

2. Benzoate 1,2-dioxygenase, EC 1.14.12.10
   H+ + Nicotinamide adenine dinucleotide - reduced + O2 + Benzoate -> Nicotinamide adenine dinucleotide + Cis-1,2-Dihydroxycyclohexa-3,5-diene-1-carboxylate  (cytosol)

3. 1,2-dihydrodihydroxybenzoate dehydrogenase, EC 1.3.1.25
   Nicotinamide adenine dinucleotide + Cis-1,2-Dihydroxycyclohexa-3,5-diene-1-carboxylate -> CO2 + Nicotinamide adenine dinucleotide - reduced + Catechol  (cytosol)